Protein lipoylation via endogenous pathway in Aquisalinus flavus

Class: Protein modification. Proteins placed by automatic annotation (unreviewed entries).

Sub-pathway: protein N(6)-(lipoyl)lysine from octanoyl-[acyl-carrier-protein]
Step 1 of 2: lipoyl(octanoyl) transferase (EC 2.3.1.181). Genes: lipB (GCM10011342_09590, A0A8J2V780)
  octanoyl-[ACP] + L-lysyl-[protein] = N(6)-octanoyl-L-lysyl-[protein] + holo-[ACP] + H(+) [RHEA:17665]
Step 2 of 2: lipoyl synthase (EC 2.8.1.8). Genes: lipA (GCM10011342_10790, A0A8J2V799)
  [[Fe-S] cluster scaffold protein carrying a second [4Fe-4S](2+) cluster] + N(6)-octanoyl-L-lysyl-[protein] + 2 oxidized [2Fe-2S]-[ferredoxin] + 2 S-adenosyl-L-methionine + 4 H(+) = [[Fe-S] cluster scaffold protein] + N(6)-[(R)-dihydrolipoyl]-L-lysyl-[protein] + 4 Fe(3+) + 2 hydrogen sulfide + 2 5'-deoxyadenosine + 2 L-methionine + 2 reduced [2Fe-2S]-[ferredoxin] [RHEA:16585]
